DNA replication in Thermococcus celer Vu 13 = JCM 8558

Class: Genetic information processing. Proteins placed by automatic annotation (unreviewed entries).

Member: ribonucleoside-diphosphate reductase (EC 1.17.4.1). Genes: A3L02_01915 (A0A218P0G6)
  a 2'-deoxyribonucleoside 5'-diphosphate + [thioredoxin]-disulfide + H2O = a ribonucleoside 5'-diphosphate + [thioredoxin]-dithiol [RHEA:23252]
